Organism: Psychrobacter nivimaris. Proteins placed by automatic annotation (unreviewed entries).

Sub-pathway: pyridoxine 5'-phosphate from D-erythrose 4-phosphate
Step 2 of 5: 4-phosphoerythronate dehydrogenase (EC 1.1.1.290). Genes: pdxB (FQV37_2433, A0A6N7BZH4)
  4-phospho-D-erythronate + NAD(+) = (R)-3-hydroxy-2-oxo-4-phosphooxybutanoate + NADH + H(+) [RHEA:18829]
Step 3 of 5: phosphoserine transaminase (EC 2.6.1.52). Genes: serC (FQV37_390, A0A6N7C0K2)
  4-(phosphooxy)-L-threonine + 2-oxoglutarate = (R)-3-hydroxy-2-oxo-4-phosphooxybutanoate + L-glutamate [RHEA:16573]
  O-phospho-L-serine + 2-oxoglutarate = 3-phosphooxypyruvate + L-glutamate [RHEA:14329]
Step 5 of 5: pyridoxine 5'-phosphate synthase (EC 2.6.99.2). Genes: pdxJ (FQV37_164, A0A6N7C364)
  3-amino-2-oxopropyl phosphate + 1-deoxy-D-xylulose 5-phosphate = pyridoxine 5'-phosphate + phosphate + 2 H2O + H(+) [RHEA:15265]

Pathway: pyridoxine 5'-phosphate biosynthesis (cofactor biosynthesis) in Psychrobacter nivimaris.
